Clusters of the STRING functional association network
Organism: Bacteroides thetaiotaomicron VPI-5482

Mixed, incl. Semialdehyde dehydrogenase, NAD binding domain, and Transposase DDE domain: BT_1977, BT_1979, BT_1980, BT_1981, BT_1982, BT_1983
Mostly uncharacterized, incl. Choloylglycine hydrolase/NAAA C-terminal, and Response to toxic substance: BT_0147, BT_0148, BT_0149, BT_0150, BT_0152, BT_0656, BT_0658, BT_0785a, BT_0786, BT_0805, BT_1259, BT_1435, BT_1436, BT_1438, BT_1590, BT_1591, BT_1908, BT_1909, BT_1910, BT_1911, BT_2083, BT_2085, BT_2086, BT_2087, BT_3735, BT_3736, BT_3737, BT_3874, BT_4500
Mostly uncharacterized, incl. Peptidase M48, and Esterase-like: BT_0147, BT_0148, BT_0149, BT_0150, BT_0152, BT_1435, BT_1436, BT_1438, BT_1590, BT_1591, BT_2086, BT_2087, BT_3735, BT_3736, BT_3737, BT_3874
Mostly uncharacterized, incl. Peptidase M48, and Esterase-like: BT_0147, BT_0148, BT_0149, BT_0150, BT_0152, BT_1435, BT_1436, BT_1438, BT_3735, BT_3736, BT_3737
Mixed, incl. YtxH-like protein, and Major Facilitator Superfamily: BT_1435, BT_1436, BT_1438, BT_3735, BT_3736, BT_3737
Mixed, incl. Peptidase M48, and Esterase-like: BT_0147, BT_0148, BT_0149, BT_0150, BT_0152
Mixed, incl. Domain of unknown function DUF4488, and Choloylglycine hydrolase/NAAA C-terminal: BT_1590, BT_1591, BT_2086, BT_2087, BT_3874
P-type potassium transmembrane transporter activity, and PAS fold: BT_2420, BT_2421, kdpC, kdpB, kdpA
Mostly uncharacterized, incl. Peptidase family M20/M25/M40, and Choloylglycine hydrolase/NAAA C-terminal: BT_0656, BT_0658, BT_0785a, BT_0786, BT_0805, BT_1259, BT_1908, BT_1909, BT_1910, BT_1911, BT_2083, BT_2085, BT_4500
Mixed, incl. Choloylglycine hydrolase/NAAA C-terminal, and Response to pH: BT_0805, BT_1259, BT_1908, BT_1909, BT_1910, BT_1911, BT_4500
Mixed, incl. Transposase activity, and Inorganic anion transport: BT_0111, BT_0112, BT_0113, BT_0114, BT_0115, BT_0116, BT_0117, BT_0118, BT_0119, BT_0120, BT_0121, BT_0485, BT_0797, BT_0798, BT_0799, BT_0800, BT_0801, BT_0802, BT_0803, BT_0804, BT_0937, BT_0938, BT_1603, BT_1912, BT_2505, BT_2506, BT_2507, BT_2508, BT_2509, BT_3795, BT_4034, BT_4035, BT_4036, BT_4037, BT_4140, BT_4141, BT_4227, BT_4231, BT_4232, BT_4437, BT_4438, BT_4439, BT_4440, BT_4740
Mixed, incl. Inorganic anion transport, and Transposase activity: BT_0111, BT_0112, BT_0113, BT_0114, BT_0115, BT_0116, BT_0117, BT_0118, BT_0119, BT_0120, BT_0121, BT_0485, BT_0797, BT_0798, BT_0799, BT_0800, BT_0801, BT_0802, BT_0803, BT_0804, BT_1603, BT_3795, BT_4034, BT_4035, BT_4036, BT_4037, BT_4437, BT_4438, BT_4439, BT_4440, BT_4740
Mixed, incl. Inorganic anion transport, and HTH ArsR-type DNA-binding domain: BT_0111, BT_0112, BT_0113, BT_0114, BT_0115, BT_0116, BT_0117, BT_0118, BT_0119, BT_0120, BT_0121, BT_0485, BT_0797, BT_0798, BT_0799, BT_0800, BT_0801, BT_0802, BT_0803, BT_0804, BT_1603, BT_4437, BT_4438, BT_4439, BT_4440, BT_4740
Mixed, incl. Inorganic anion transport, and HTH ArsR-type DNA-binding domain: BT_0111, BT_0112, BT_0113, BT_0114, BT_0115, BT_0116, BT_0117, BT_0118, BT_0119, BT_0120, BT_0121, BT_0797, BT_0798, BT_0799, BT_0800, BT_0801, BT_0802, BT_0803, BT_0804
Mixed, incl. Arsenite transport, and Sodium Bile acid symporter family: BT_0111, BT_0112, BT_0113, BT_0114, BT_0115, BT_0116, BT_0117, BT_0118, BT_0119, BT_0120
Mixed, incl. Arsenite transport, and Sodium Bile acid symporter family: BT_0113, BT_0114, BT_0115, BT_0116, BT_0117
Mixed, incl. Arsenite transport, and Sodium Bile acid symporter family: BT_0798, BT_0799, BT_0800, BT_0801, BT_0802, BT_0803
Mixed, incl. Transposase, IS111A/IS1328/IS1533, N-terminal, and Transposition: BT_0485, BT_4437, BT_4438, BT_4439, BT_4440
Mixed, incl. Helix-turn-helix XRE-family like proteins, and Transposase activity: BT_3795, BT_4034, BT_4035, BT_4036, BT_4037
Mostly uncharacterized, incl. WYL domain, and Uracil DNA N-glycosylase activity: BT_0937, BT_0938, BT_1912, BT_2505, BT_2506, BT_2507, BT_2508, BT_2509, BT_4140, BT_4141, BT_4227, BT_4231, BT_4232
Mixed, incl. WYL domain, and Uracil DNA N-glycosylase activity: BT_2505, BT_2506, BT_2507, BT_2508, BT_2509, BT_4140, BT_4141, BT_4227
Mixed, incl. Bacterial DNA-binding protein, and Cro/C1-type helix-turn-helix domain: BT_0937, BT_0938, BT_1912, BT_4231, BT_4232
Mostly uncharacterized, incl. Tetratricopeptide repeats, and Fido domain: BT_0001, BT_0002, BT_0003, BT_0004, BT_0006, BT_1233, BT_1257, BT_1326, BT_1851, BT_2029, BT_2244, BT_2245, BT_2246, BT_2247, BT_2464, BT_3428, BT_3862, BT_3937, BT_4208, BT_4212, BT_4213, BT_4214, BT_4220, BT_4221, BT_4222, BT_4223
Mixed, incl. Tetratricopeptide repeats, and Regulation of hydrolase activity: BT_0001, BT_0002, BT_0003, BT_0004, BT_0006, BT_1257, BT_1326, BT_1851, BT_2029, BT_2244, BT_2245, BT_2246, BT_2247, BT_2464, BT_3862, BT_3937
Mixed, incl. Tetratricopeptide repeats, and Regulation of hydrolase activity: BT_0001, BT_1257, BT_1326, BT_1851, BT_2029, BT_3862, BT_3937
Mixed, incl. NADH dehydrogenase (quinone) activity, and Thioredoxin-like [2Fe-2S] ferredoxin: BT_0123, BT_0124, BT_0125, BT_0426, BT_0746, BT_3802, BT_3803, BT_3804, BT_3805, nuoN, BT_4059, BT_4060, nuoK, BT_4062, BT_4063, nuoH, nuoC, nuoB, nuoA
Uncharacterized: BT_0002, BT_0003, BT_0004, BT_0006, BT_2464
Mixed, incl. Fido domain, and Band 7 domain: BT_4208, BT_4212, BT_4213, BT_4214, BT_4220, BT_4221, BT_4222, BT_4223
Quinone, and Thioredoxin-like [2Fe-2S] ferredoxin: BT_0123, BT_0124, BT_0125, nuoN, BT_4059, BT_4060, nuoK, BT_4062, BT_4063, nuoH, nuoC, nuoB, nuoA
Mixed, incl. MAC/Perforin domain, and Chromate transport: BT_0946, BT_2776, BT_2777, BT_2779, BT_2780, BT_2788, BT_2789, BT_3433, BT_3434, BT_3435, BT_3436, BT_3437, BT_3438, BT_3439, BT_3440, BT_3441, BT_3534, BT_3535
Mixed, incl. MAC/Perforin domain, and Lipid A 3-O-deacylase (PagL): BT_2776, BT_2777, BT_2779, BT_2780, BT_3433, BT_3434, BT_3435, BT_3436, BT_3437, BT_3438, BT_3439, BT_3440, BT_3441
Mixed, incl. MAC/Perforin domain, and Protein of unknown function DUF3244: BT_3436, BT_3437, BT_3438, BT_3439, BT_3440, BT_3441
Quinone, and Proton-conducting membrane transporter: nuoN, BT_4059, BT_4060, nuoK, BT_4062, nuoH, nuoB, nuoA
Mixed, incl. Chromate transport: BT_0946, BT_2788, BT_2789, BT_3534, BT_3535
Mostly uncharacterized, incl. Core-binding (CB) domain, and Transposase IS66, Orf2: BT_0220, BT_0401, BT_0402, BT_0538, BT_0930, BT_1231, BT_1232, BT_1504, BT_1589, BT_1943, BT_2114, BT_2115, BT_2314, BT_2315, BT_2316, BT_2317, BT_2318, BT_2319, BT_2320, BT_2344, BT_2345, BT_2346, BT_2347, BT_2348, BT_2349, BT_2350, BT_2351, BT_2352, BT_2375, BT_2607, BT_2608, BT_2610, BT_2611, BT_2634, BT_2635, BT_2636, BT_2637, BT_2638, BT_2639, BT_2640, BT_2641, BT_2643, BT_2960, BT_2991, BT_3245, BT_3466, BT_4228, BT_4274, BT_4275, BT_4276, BT_4277, BT_4278, BT_4544, BT_4548, BT_4760
Mostly uncharacterized, incl. Transposase IS66, Orf2, and IS66 C-terminal element: BT_0538, BT_1231, BT_1232, BT_2114, BT_2115, BT_2344, BT_2345, BT_2346, BT_2347, BT_2348, BT_2349, BT_2350, BT_2351, BT_2352, BT_2375, BT_2639, BT_2640, BT_2641, BT_2643, BT_2960, BT_3245, BT_4274, BT_4275, BT_4276, BT_4277, BT_4278, BT_4544, BT_4548, BT_4760
Mixed, incl. Transposase IS66, Orf2, and IS66 C-terminal element: BT_2344, BT_2345, BT_2346, BT_2347, BT_2348, BT_2349, BT_2350, BT_2351, BT_2352, BT_3245, BT_4274, BT_4275, BT_4276, BT_4277, BT_4278
Transposase IS66, Orf2, and Transposase TnpC, homeodomain: BT_2347, BT_2348, BT_2349, BT_2350, BT_2351, BT_2352
Mixed, incl. IS66 Orf2 like protein, and IS66 C-terminal element: BT_4274, BT_4275, BT_4276, BT_4277, BT_4278
Mixed, incl. Protein of unknown function DUF4099, and Core-binding (CB) domain: BT_0538, BT_2114, BT_2115, BT_2639, BT_2640, BT_2641, BT_2643, BT_2960, BT_4548, BT_4760
